A KEGG organism pathway
Organism: Methanospirillum purgamenti (Prokaryotes > Archaea > Methanobacteriota > Methanospirillum)
Genes are placed on KEGG's reference pathway by orthology. The organism may not use every step.

Genes
* tuf (KHC33_06175): translation elongation factor EF-1 subunit alpha [K03231]
* KHC33_09475: NMD protein affecting ribosome stability and mRNA decay [K07562]

The pathway described above: Nucleocytoplasmic transport - Methanospirillum purgamenti
KEGG pathway mrtj03013
Class: Genetic Information Processing > Translation

The exchange of molecules between the nucleus and cytoplasm is mediated through nuclear pore complexes (NPCs) embedded in the nuclear envelope. The NPC is composed of highly conserved, distinct structural modules: the inner pore ring, the cytoplasmic and nuclear rings as well as the cytoplasmic filaments and the nuclear basket. Nuclear transport receptors (e.g. importins and exportins) mediate translocation of cargos through the NPC. Cargo proteins harbouring a nuclear export signal (NES) bind to exportins and Ran-GTP to form an export complex in the nucleoplasm. Nuclear export of bulk mRNA is provided by the non-karyopherin transport proteins TAP-p15 in a Ran-GTP-independent manner. Several EJC factors are known to function in mRNA export.
